Organism: Zoysia japonica ssp. nagirizaki
Source: MapMan bin assignment (PLAZA 5.0)

Component (4):
Zjn_sc00001.1.g01590.1.sm.mkhc, Zjn_sc00001.1.g03790.1.sm.mkhc, Zjn_sc00044.1.g01670.1.sm.mkhc, Zjn_sc00044.1.g04140.1.am.mkhc

Component (2):
Zjn_sc00069.1.g03030.1.sm.mkhc, Zjn_sc00008.1.g06770.1.am.mkhc

MapMan bin: Protein biosynthesis > translation elongation > eEF1 aminoacyl-tRNA binding factor activity > eEF1B eEF1A-GDP-recycling complex
Identifier: 17.5.1.2
Parent bin: Protein biosynthesis > translation elongation > eEF1 aminoacyl-tRNA binding factor activity
Child terms with annotated genes: Protein biosynthesis > translation elongation > eEF1 aminoacyl-tRNA binding factor activity > eEF1B eEF1A-GDP-recycling complex > component eEF1B-beta/-delta (4); Protein biosynthesis > translation elongation > eEF1 aminoacyl-tRNA binding factor activity > eEF1B eEF1A-GDP-recycling complex > component eEF1B-gamma (2)
